Gluconeogenesis in Kushneria phyllosphaerae

Class: Carbohydrate biosynthesis. Proteins placed by automatic annotation (unreviewed entries).

Member: pyruvate, water dikinase (EC 2.7.9.2). Genes: ppsA (KSP9073_00221, A0A2R8CH56)
  pyruvate + ATP + H2O = phosphoenolpyruvate + AMP + phosphate + 2 H(+) [RHEA:11364]
Member: glucose-6-phosphate isomerase (EC 5.3.1.9). Genes: pgi (KSP9073_02515, A0A2R8CNK7)
  alpha-D-glucose 6-phosphate = beta-D-fructose 6-phosphate [RHEA:11816]
Member: triose-phosphate isomerase (EC 5.3.1.1). Genes: tpiA (KSP9073_00041, A0A2R8CGL5), pgk (KSP9073_03356, A0A2R8CQX7)
  D-glyceraldehyde 3-phosphate = dihydroxyacetone phosphate [RHEA:18585]
Member: phosphoenolpyruvate carboxykinase (ATP) (EC 4.1.1.49). Genes: pckA (KSP9073_02463, A0A2R8CNH7)
  oxaloacetate + ATP = phosphoenolpyruvate + ADP + CO2 [RHEA:18617]
